Chromatin organisation > nucleosome remodeling > other chromatin remodeling activities > SSO1653-like group > chromatin remodeling factor (SHPRH)
Oryza sativa Japonica Group, MapMan bin assignment (MapMan store resource 541)

Identifier: 12.4.8.2.1
Parent bin: Chromatin organisation > nucleosome remodeling > other chromatin remodeling activities > SSO1653-like group

Genes assigned to this bin (1):
- LOC4325745 (F-box protein At3g54460)
